Pathway: Alanine, aspartate and glutamate metabolism - Fructilactobacillus carniphilus
KEGG pathway fcp00250
Organism: Fructilactobacillus carniphilus (Prokaryotes > Bacteria > Bacilli > Fructilactobacillus)
Projected from a reference pathway through KEGG orthologs, so not all of it need apply to this organism.
Only part of this genome's gene assignments is listed here.
Class: Metabolism > Amino acid metabolism

Reactions
  L-Glutamate => L-Glutamine. ATP + L-Glutamate + Ammonia <=> ADP + Orthophosphate + L-Glutamine (R00253, EC 6.3.1.2). Catalysed by glutamine synthetase: glnA (M3M37_04560).
  L-Glutamine => D-Glucosamine 6-phosphate. L-Glutamine + D-Fructose 6-phosphate <=> L-Glutamate + D-Glucosamine 6-phosphate (R00768, EC 2.6.1.16). Catalysed by glutamine---fructose-6-phosphate transaminase (isomerizing): glmS (M3M37_04060).
  L-Aspartate <=> D-Aspartate (R00491, EC 5.1.1.13). Catalysed by aspartate racemase: M3M37_03085.
  L-Aspartate <=> L-Asparagine. ATP + L-Aspartate + L-Glutamine + H2O <=> AMP + Diphosphate + L-Asparagine + L-Glutamate (R00578, EC 6.3.5.4). Catalysed by asparagine synthase (glutamine-hydrolysing): asnB (M3M37_00220).
  L-Aspartate => N6-(1,2-Dicarboxyethyl)-AMP. GTP + IMP + L-Aspartate <=> GDP + Orthophosphate + N6-(1,2-Dicarboxyethyl)-AMP (R01135, EC 6.3.4.4). Catalysed by adenylosuccinate synthase: M3M37_05335.
  N6-(1,2-Dicarboxyethyl)-AMP => Fumarate. N6-(1,2-Dicarboxyethyl)-AMP <=> Fumarate + AMP (R01083, EC 4.3.2.2). Catalysed by adenylosuccinate lyase: purB (M3M37_05325).
  N-(L-Arginino)succinate => Fumarate. N-(L-Arginino)succinate <=> Fumarate + L-Arginine (R01086, EC 4.3.2.1). Catalysed by argininosuccinate lyase: argH (M3M37_02410).
